Organism: Dorea phocaeensis. Proteins placed by automatic annotation (unreviewed entries).

Sub-pathway: sn-glycerol 3-phosphate from glycerol
Step 1 of 1: glycerol kinase (EC 2.7.1.30). Genes: glpK (G5A66_09535, A0A850HL45), glpK (G5A66_11465, A0A850HMK8)
  glycerol + ATP = sn-glycerol 3-phosphate + ADP + H(+) [RHEA:21644]

Pathway: glycerol degradation via glycerol kinase pathway (polyol metabolism) in Dorea phocaeensis.
